A KEGG organism pathway
Organism: Trichomycterus rosablanca (Eukaryotes > Animals > Fishes > Siluriformes)
The steps and any description are KEGG's general ones. This genome's genes are matched to them by orthology.

## Interactions and regulation (reference wiring, genes placed by orthology)
  rspo1/rspo2/rspo3 is linked to lgr4/lgr6 (relation type not given).
  rspo1/rspo2/rspo3 inhibits 134303376 [RNF43] and znrf3.
  znrf3 inhibits fzd2 group (fzd2, fzd3a, fzd3b, fzd4, fzd6, fzd7b, fzd7a, fzd9a, fzd10, fzd9b).
  fzd2 group acts indirectly on dvl2 group (dvl2, dvl3a, dvl1a, 134323572 [DVL]).
  dvl2 group inhibits gsk3ba/gsk3bb.
  dvl2 group binds csnk2a4 group (csnk2a4, csnk2a1, csnk2a2a, csnk2b, zgc:86598).
  gsk3ba/gsk3bb binds gbp.
  gsk3ba/gsk3bb inhibits ctnnb1/134300419 [CTNNB1] by phosphorylation.
  gbp binds dvl2 group.
  ctnnb1/134300419 [CTNNB1] activates tcf7 group (tcf7, tcf7l1b, tcf7l2, lef1).
  tcf7 group induces expression of myca/mycb, june/jun/134312443 [JUN], ccnd1/ccnd2a/ccnd3 and ppardb.
  134303376 [RNF43] inhibits fzd2 group.
  porcnl/porcn activates wnt2ba group (wnt2ba, wnt2bb, wnt2, wnt3a, wnt3, wnt4, wnt4b, wnt5a, wnt5b, wnt6a, wnt6b, wnt7aa, wnt7bb, wnt7ba, wnt7ab, wnt9a, wnt9b, wnt10a, wnt10b, wnt11f2, wnt11, wnt16, wnt1).
  wnt2ba group activates fzd2 group and lrp6/134319242 [LRP5_6].
  lrp6/134319242 [LRP5_6] binds fzd2 group.
  dand5 inhibits wnt2ba group.
  notum2/notum1b inhibits wnt2ba group.
  sfrp1b group (sfrp1b, sfrp1a, sfrp2, frzb) inhibits wnt2ba group and fzd2 group.
  prkacbb group (prkacbb, prkacab, prkacba, prkacaa) binds psen1.
  prkacbb group inhibits gsk3ba/gsk3bb.
  prkacbb group phosphorylates ctnnb1/134300419 [CTNNB1].
  psen1 activates ctnnb1/134300419 [CTNNB1].
  csnk1a1 binds axin1 group (axin1, axin2, 134328518 [AXIN1], 134316550 [AXIN2]) and ctnnb1/134300419 [CTNNB1].
  axin1 group binds csnk1e, dvl2 group, gsk3ba/gsk3bb, apc2/apc and ctnnb1/134300419 [CTNNB1].
  apc2/apc binds ctnnb1/134300419 [CTNNB1] and dvl2 group.
  lzts2a/lzts2b inhibits ctnnb1/134300419 [CTNNB1].
  map3k7 phosphorylates nlk2/nlk1/134307582 [NLK].
  nlk2/nlk1/134307582 [NLK] inhibits tcf7 group by phosphorylation.
  chd8 inhibits ctnnb1/134300419 [CTNNB1].
  ruvbl1 binds tcf7 group and ctnnb1/134300419 [CTNNB1].
  smad10b/smad10a/smad4a activates tcf7 group.
  crebbpb group (crebbpb, ep300a, ep300b, 134304331 [EP300]) binds tcf7 group.
  wif1 inhibits wnt2ba group.
  dkk2 group (dkk2, dkk1a, dkk1b, 134317935 [DKK1_2_4]) inhibits lrp6/134319242 [LRP5_6].
  sost inhibits lrp6/134319242 [LRP5_6].
  bambib/bambia activates lrp6/134319242 [LRP5_6] and fzd2 group by binding.
  bambib/bambia activates dvl2 group.
  nkd2b/nkd1 activates dvl2 group.
  nkd2b/nkd1 inhibits dvl2 group.
  dvl2 group acts indirectly on rac1b group (rac1b, rac1a, rac2, rac3a).
  dvl2 group binds vangl2/vangl1/134329283 [VANGL] and prickle2b group (prickle2b, prickle2a, prickle3, prickle1a, prickle1b).
  prickle2b group binds vangl2/vangl1/134329283 [VANGL].
  rac1b group activates mapk8a group (mapk8a, mapk8b, mapk9, mapk10).
  senp2 inhibits dvl2 group.
  tp53/134312284 [TP53] acts indirectly on siah1.
  siah1 binds cacybp and ctnnb1/134300419 [CTNNB1].
  cacybp binds skp1.
  skp1 binds tbl1xr1a/134311316 [TBL1].
  tbl1xr1a/134311316 [TBL1] binds apc2/apc.
  tbl1xr1a/134311316 [TBL1] ubiquitinates ctnnb1/134300419 [CTNNB1].
  apc2/apc binds skp1.
  fbxw11a/fbxw11b ubiquitinates ctnnb1/134300419 [CTNNB1].
  fbxw11a/fbxw11b binds skp1.
  skp1 binds cul1a.
  cul1a binds rbx1.
  ctnnbip1 inhibits ctnnb1/134300419 [CTNNB1].
  mcc inhibits ccar2.
  ccar2 inhibits sirt1.
  sirt1 inhibits ctnnb1/134300419 [CTNNB1].
  sox17 inhibits tcf7 group.
  ctbp2l group (ctbp2l, ctbp2a, 134319177 [CTBP], 134319617 [CTBP]) inhibits tcf7 group.
  tle3b group (tle3b, tle3a, tle2b, tle2a) inhibits tcf7 group.
  ctnnd2b/134301329 [CTNND2] inhibits tcf7 group.
  rhoca group (rhoca, rhocb, rhoab, rhoaa, rhoac, 134301906 [RHOA]) acts indirectly on mapk8a group.
  rhoca group dissociates from daam1b/daam1a/daam2.
  rhoca group activates rock2a/134320488 [ROCK2].
  daam1b/daam1a/daam2 binds dvl2 group.
  wnt11f2/wnt11 activates fzd2 group.
  fzd2 group binds gpc4, ror1/ror2 and ryk.
  invs binds dvl2 group.
  wnt5a/wnt5b activates fzd2 group.
  fzd2 group acts indirectly on plcb3 group (plcb3, plcb1l, plcb2, plcb4a, 134320706 [PLCB], 134325755 [PLCB]).
  plcb3 group is linked to camk2d1 group (camk2d1, camk2g2, camk2g1, camk2d2, camk2a, camk2b2, camk2b1), ppp3cb group (ppp3cb, ppp3ca, ppp3ccb, ppp3cca, ppp3r1a, ppp3r1b, 134312289 [PPP3C]) and prkcab group (prkcab, prkcaa, prkcba, prkcg, 134300151 [PRKCB]) via Calcium cation.
  ppp3cb group dephosphorylates nfatc1 group (nfatc1, nfatc2a, nfatc3a, nfatc3b, nfatc4, 134302567 [NFATC1], 134316317 [NFATC2]).

## Genes
  porcnl (134317618): O-palmitoleoyl transferase [K00181; EC 2.3.1.250]
  porcn (134317684): O-palmitoleoyl transferase [K00181; EC 2.3.1.250]
  wnt2ba (134316277): wingless-type MMTV integration site family, member 2 [K00182]
  wnt2bb (134318221): wingless-type MMTV integration site family, member 2 [K00182]
  wnt2 (134323179): wingless-type MMTV integration site family, member 2 [K00182]
  wnt3a (134312027): wingless-type MMTV integration site family, member 3 [K00312]
  wnt3 (134321780): wingless-type MMTV integration site family, member 3 [K00312]
  wnt4 (134302150): wingless-type MMTV integration site family, member 4 [K00408]
  wnt4b (134310863): wingless-type MMTV integration site family, member 4 [K00408]
  wnt5a (134317838): wingless-type MMTV integration site family, member 5 [K00444]
  wnt5b (134323890): wingless-type MMTV integration site family, member 5 [K00444]
  wnt6a (134316463): wingless-type MMTV integration site family, member 6 [K00445]
  wnt6b (134324112): wingless-type MMTV integration site family, member 6 [K00445]
  wnt7aa (134302145): wingless-type MMTV integration site family, member 7 [K00572]
  wnt7bb (134321421): wingless-type MMTV integration site family, member 7 [K00572]
  wnt7ba (134324459): wingless-type MMTV integration site family, member 7 [K00572]
  wnt7ab (134333146): wingless-type MMTV integration site family, member 7 [K00572]
  wnt9a (134311804): wingless-type MMTV integration site family, member 9 [K01064]
  wnt9b (134336336): wingless-type MMTV integration site family, member 9 [K01064]
  wnt10a (134324058): wingless-type MMTV integration site family, member 10 [K01357]
  wnt10b (134333606): wingless-type MMTV integration site family, member 10 [K01357]
  wnt11f2 (134303444): wingless-type MMTV integration site family, member 11 [K01384]
  wnt11 (134332618): wingless-type MMTV integration site family, member 11 [K01384]
  wnt16 (134323612): wingless-type MMTV integration site family, member 16 [K01558]
  dand5 (134329593): cerberus 1 [K01645]
  wif1 (134315015): WNT inhibitory factor 1 [K01691]
  apc2 (134331381): adenomatosis polyposis coli protein [K02085]
  apc (134332975): adenomatosis polyposis coli protein [K02085]
  134300419: catenin beta 1 [K02105]
  ctnnb1 (134309961): catenin beta 1 [K02105]
  134328518: axin 1 [K02157]
  axin1 (134331180): axin 1 [K02157]
  dkk2 (134314632): dickkopf 1/2/4 [K02165]
  dkk1a (134315283): dickkopf 1/2/4 [K02165]
  134317935: dickkopf 1/2/4 [K02165]
  dkk1b (134321664): dickkopf 1/2/4 [K02165]
  sfrp1b (134332849): secreted frizzled-related protein 1 [K02166]
  sfrp1a (134335495): secreted frizzled-related protein 1 [K02166]
  sfrp2 (134327064): secreted frizzled-related protein 2 [K02176]
  fzd2 (134335878): frizzled 2 [K02235]
  fzd3a (134319957): frizzled 3 [K02329]
  fzd3b (134325318): frizzled 3 [K02329]
  dvl2 (134311655): segment polarity protein dishevelled [K02353]
  dvl3a (134312090): segment polarity protein dishevelled [K02353]
  134323572: segment polarity protein dishevelled [K02353]
  dvl1a (134333128): segment polarity protein dishevelled [K02353]
  fzd4 (134334724): frizzled 4 [K02354]
  fzd6 (134300935): frizzled 6 [K02376]
  fzd7b (134316506): frizzled 1/7 [K02432]
  fzd7a (134323876): frizzled 1/7 [K02432]
  tcf7 (134330139): transcription factor 7 [K02620]
  prkcab (134300409): protein kinase C alpha type [K02677; EC 2.7.11.13]
  prkcaa (134317114): protein kinase C, alpha, a [K02677; EC 2.7.11.13]
  fzd9a (134303189): frizzled 9/10 [K02842]
  fzd10 (134317940): frizzled 9/10 [K02842]
  fzd9b (134323363): frizzled 9/10 [K02842]
  lrp6 (134313693): low density lipoprotein receptor-related protein 5/6 [K03068]
  134319242: low density lipoprotein receptor-related protein 5/6 [K03068]
  gsk3ba (134324489): glycogen synthase kinase-3 beta isoform X1 [K03083; EC 2.7.11.26]
  gsk3bb (134328268): glycogen synthase kinase 3 beta, genome duplicate b [K03083; EC 2.7.11.26]
  skp1 (134330553): S-phase kinase-associated protein 1 [K03094]
  gbp (134310500): frequently rearranged in advanced T-cell lymphomas 2 [K03096]
  csnk2a4 (134301719): casein kinase II subunit alpha [K03097; EC 2.7.11.1]
  zgc:86598 (134305927): STKc_CK2_alpha domain-containing protein [K03097; EC 2.7.11.1]
  csnk2a1 (134310777): casein kinase II subunit alpha [K03097; EC 2.7.11.1]
  csnk2a2a (134331511): casein kinase 2, alpha prime polypeptide a isoform X1 [K03097; EC 2.7.11.1]
  csnk2b (134303944): casein kinase II subunit beta [K03115]
  wnt1 (134333256): wingless-type MMTV integration site family, member 1 [K03209]
  nkd2b (134301347): naked cuticle [K03213]
  nkd1 (134304115): naked cuticle [K03213]
  senp2 (134317050): sentrin-specific protease 2 (axin associating molecule) [K03345; EC 3.4.22.68]
  cul1a (134302470): cullin 1 [K03347]
  fbxw11a (134308407): F-box and WD-40 domain protein 1/11 [K03362]
  fbxw11b (134332567): F-box and WD-40 domain protein 1/11 [K03362]
  rbx1 (134334626): E3 ubiquitin-protein ligase RBX1 [K03868; EC 2.3.2.32]
  lgr4 (134304346): leucine-rich repeat-containing G protein-coupled receptor 4 [K04309]
  prkacbb (134311747): protein kinase, cAMP-dependent, catalytic, beta b isoform X1 [K04345; EC 2.7.11.11]
  prkacab (134329463): cAMP-dependent protein kinase catalytic subunit alpha [K04345; EC 2.7.11.11]
  prkacba (134331066): protein kinase, cAMP-dependent, catalytic, beta a isoform X1 [K04345; EC 2.7.11.11]
  prkacaa (134333685): protein kinase, cAMP-dependent, catalytic, alpha, genome duplicate a [K04345; EC 2.7.11.11]
  ppp3cb (134303709): serine/threonine-protein phosphatase 2B catalytic subunit [K04348; EC 3.1.3.16]
  134312289: serine/threonine-protein phosphatase 2B catalytic subunit [K04348; EC 3.1.3.16]
  ppp3ca (134330131): serine/threonine-protein phosphatase 2B catalytic subunit [K04348; EC 3.1.3.16]
  ppp3ccb (134332757): serine/threonine-protein phosphatase 2B catalytic subunit [K04348; EC 3.1.3.16]
  ppp3cca (134335263): serine/threonine-protein phosphatase 2B catalytic subunit [K04348; EC 3.1.3.16]
  myca (134300938): Myc proto-oncogene protein [K04377]
  mycb (134312155): Myc proto-oncogene protein [K04377]
  axin2 (134300056): axin 2 [K04385]
  134316550: axin 2 [K04385]
  rac1b (134300076): Ras-related C3 botulinum toxin substrate 1 [K04392]
  rac1a (134321546): Ras-related C3 botulinum toxin substrate 1 [K04392]
  map3k7 (134320456): mitogen-activated protein kinase kinase kinase 7 isoform X1 [K04427; EC 2.7.11.25]
  mapk8a (134314565): mitogen-activated protein kinase 8 isoform X1 [K04440; EC 2.7.11.24]
  mapk8b (134321522): mitogen-activated protein kinase 8 isoform X1 [K04440; EC 2.7.11.24]
  mapk9 (134330371): mitogen-activated protein kinase 9 isoform X1 [K04440; EC 2.7.11.24]
  mapk10 (134330639): mitogen-activated protein kinase 10 isoform X1 [K04440; EC 2.7.11.24]
  134302567: nuclear factor of activated T-cells, cytoplasmic 1 [K04446]
  nfatc1 (134309149): nuclear factor of activated T-cells, cytoplasmic 1 [K04446]
  june (134303335): transcription factor AP-1 [K04448]
  134312443: transcription factor AP-1 [K04448]
  jun (134320007): transcription factor AP-1 [K04448]
  tp53 (134303666): tumor protein p53 [K04451]
  134312284: tumor protein p53 [K04451]
  134307582: serine/threonine-protein kinase NLK2-like isoform X1 [K04468; EC 2.7.11.24]
  nlk2 (134334405): serine/threonine-protein kinase NLK [K04468; EC 2.7.11.24]
  nlk1 (134336089): nemo-like kinase, type 1 [K04468; EC 2.7.11.24]
  tcf7l1b (134318428): transcription factor 7-like 1 [K04490]
  tcf7l2 (134321330): transcription factor 7-like 2 [K04491]
  lef1 (134314641): lymphoid enhancer-binding factor 1 [K04492]
  ctnnbip1 (134333775): beta-catenin-interacting protein 1 (inhibitor of beta-catenin and Tcf-4) [K04493]
  chd8 (134312199): chromodomain helicase DNA binding protein 8 [K04494; EC 5.6.2.-]
  sox17 (134311478): transcription factor SOX17 (SOX group F) [K04495]
  134319177: C-terminal binding protein [K04496; EC 1.1.1.428]
  134319617: C-terminal binding protein [K04496; EC 1.1.1.428]
  ctbp2l (134321159): C-terminal binding protein [K04496; EC 1.1.1.428]
  ctbp2a (134325334): C-terminal binding protein [K04496; EC 1.1.1.428]
  tle3b (134304360): groucho [K04497]
  tle3a (134322792): groucho [K04497]
  tle2b (134331068): groucho [K04497]
  tle2a (134331780): groucho [K04497]
  crebbpb (134300179): E1A/CREB-binding protein [K04498; EC 2.3.1.48]
  134304331: E1A/CREB-binding protein [K04498; EC 2.3.1.48]
  ep300a (134321383): E1A/CREB-binding protein [K04498; EC 2.3.1.48]
  ep300b (134334588): E1A/CREB-binding protein [K04498; EC 2.3.1.48]
  ruvbl1 (134317169): RuvB-like protein 1 [K04499; EC 5.6.2.4]
  smad10b (134310771): mothers against decapentaplegic homolog 4 [K04501]
  smad10a (134328405): mothers against decapentaplegic homolog 4 [K04501]
  smad4a (134332094): mothers against decapentaplegic homolog 4 [K04501]
  ccnd1 (134331542): G1/S-specific cyclin-D1 [K04503]
  ppardb (134318164): peroxisome proliferator-activated receptor delta [K04504]
  psen1 (134325193): presenilin 1 [K04505; EC 3.4.23.-]
  siah1 (134323242): E3 ubiquitin-protein ligase SIAH1 [K04506; EC 2.3.2.27]
  cacybp (134311374): calcyclin binding protein [K04507]
  134311316: transducin (beta)-like 1 [K04508]
  tbl1xr1a (134331113): transducin (beta)-like 1 [K04508]
  vangl2 (134311761): vang-like [K04510]
  vangl1 (134324268): vang-like [K04510]
  134329283: vang-like [K04510]
  prickle2b (134301558): prickle [K04511]
  prickle2a (134317826): prickle [K04511]
  prickle3 (134317878): prickle [K04511]
  prickle1a (134321263): prickle [K04511]
  prickle1b (134322821): prickle [K04511]
  daam1b (134320691): dishevelled associated activator of morphogenesis [K04512]
  daam1a (134324923): dishevelled associated activator of morphogenesis [K04512]
  daam2 (134325115): dishevelled associated activator of morphogenesis [K04512]
  134301906: Ras homolog gene family, member A [K04513]
  rhoca (134316892): Ras homolog gene family, member A [K04513]
  rhocb (134318218): Ras homolog gene family, member A [K04513]
  rhoab (134318243): Ras homolog gene family, member A [K04513]
  rhoaa (134318586): Ras homolog gene family, member A [K04513]
  rhoac (134333230): Ras homolog gene family, member A [K04513]
  camk2d1 (134312248): calcium/calmodulin-dependent protein kinase type II delta 1 chain isoform X1 [K04515; EC 2.7.11.17]
  camk2g2 (134314799): calcium/calmodulin-dependent protein kinase type II subunit gamma isoform X1 [K04515; EC 2.7.11.17]
  camk2g1 (134321308): calcium/calmodulin-dependent protein kinase (CaM kinase) II gamma 1 isoform X1 [K04515; EC 2.7.11.17]
  camk2d2 (134326416): calcium/calmodulin-dependent protein kinase type II delta 2 chain isoform X1 [K04515; EC 2.7.11.17]
  camk2a (134330678): calcium/calmodulin-dependent protein kinase type II subunit alpha [K04515; EC 2.7.11.17]
  camk2b2 (134332965): calcium/calmodulin-dependent protein kinase type II subunit beta isoform X1 [K04515; EC 2.7.11.17]
  camk2b1 (134335123): calcium/calmodulin-dependent protein kinase (CaM kinase) II beta 1 isoform X1 [K04515; EC 2.7.11.17]
  celsr1a (134315905): cadherin EGF LAG seven-pass G-type receptor 1 [K04600]
  celsr1b (134319501): cadherin EGF LAG seven-pass G-type receptor 1 [K04600]
  celsr2 (134301452): cadherin EGF LAG seven-pass G-type receptor 2 [K04601]
  celsr3 (134318249): cadherin EGF LAG seven-pass G-type receptor 3 [K04602]
  ror1 (134317355): inactive tyrosine-protein kinase transmembrane receptor ROR1 [K05122; EC 2.7.10.1]
  ror2 (134332564): tyrosine-protein kinase transmembrane receptor ROR2 [K05123; EC 2.7.10.1]
  ryk (134316773): tyrosine-protein kinase RYK isoform X1 [K05128; EC 2.7.10.1]
  plcb3 (134311634): phosphatidylinositol phospholipase C, beta [K05858; EC 3.1.4.11]
  plcb1l (134320705): phosphatidylinositol phospholipase C, beta [K05858; EC 3.1.4.11]
  134320706: phosphatidylinositol phospholipase C, beta [K05858; EC 3.1.4.11]
  plcb2 (134325124): phosphatidylinositol phospholipase C, beta [K05858; EC 3.1.4.11]
  134325755: phosphatidylinositol phospholipase C, beta [K05858; EC 3.1.4.11]
  plcb4a (134325756): phosphatidylinositol phospholipase C, beta [K05858; EC 3.1.4.11]
  ppp3r1a (134315269): serine/threonine-protein phosphatase 2B regulatory subunit [K06268]
  ppp3r1b (134329293): serine/threonine-protein phosphatase 2B regulatory subunit [K06268]
  rac2 (134300214): Ras-related C3 botulinum toxin substrate 2 [K07860]
  rac3a (134336006): Ras-related C3 botulinum toxin substrate 3 [K07861]
  gpc4 (134319341): glypican 4 [K08110]
  lgr6 (134333947): leucine-rich repeat-containing G protein-coupled receptor 6 [K08399]
  csnk1a1 (134308122): casein kinase I isoform X1 [K08957; EC 2.7.11.1]
  csnk1e (134321402): casein kinase I [K08960; EC 2.7.11.1]
  ccnd2a (134319538): G1/S-specific cyclin-D2 [K10151]
  ccnd3 (134301655): G1/S-specific cyclin-D3 [K10152]
  bambib (134302874): BMP and activin membrane-bound inhibitor [K10162]
  bambia (134321850): BMP and activin membrane-bound inhibitor [K10162]
  sirt1 (134314971): NAD-dependent protein deacetylase sirtuin 1 [K11411; EC 2.3.1.286]
  134303376: E3 ubiquitin-protein ligase RNF43 [K15694; EC 2.3.2.27]
  znrf3 (134335358): E3 ubiquitin-protein ligase ZNRF3 [K16273; EC 2.3.2.27]
  sost (134321926): sclerostin [K16834]
  134316317: nuclear factor of activated T-cells, cytoplasmic 2 [K17332]
  nfatc2a (134333450): nuclear factor of activated T-cells, cytoplasmic 2 [K17332]
  nfatc3a (134303995): nuclear factor of activated T-cells, cytoplasmic 3 [K17333]
  nfatc3b (134317910): nuclear factor of activated T-cells, cytoplasmic 3 [K17333]
  nfatc4 (134311267): nuclear factor of activated T-cells, cytoplasmic 4 [K17334]
  rock2a (134314724): rho-associated protein kinase 2 [K17388; EC 2.7.11.39]
  134320488: rho-associated protein kinase 1-like isoform X1 [K17388; EC 2.7.11.39]
  rspo1 (134310536): R-spondin 1 [K19471]
  invs (134300871): inversin [K19626]
  134300151: protein kinase C beta type isoform X1 [K19662; EC 2.7.11.13]
  prkcba (134329331): protein kinase C, beta a isoform X1 [K19662; EC 2.7.11.13]
  prkcg (134310216): protein kinase C gamma type [K19663; EC 2.7.11.13]
  notum2 (134316496): O-palmitoleoyl-L-serine hydrolase [K19882; EC 3.1.1.98]
  notum1b (134331652): O-palmitoleoyl-L-serine hydrolase [K19882; EC 3.1.1.98]
  ankrd6b (134320464): ankyrin repeat domain-containing protein 6 [K21435]
  ccn4a (134301389): CCN family member 4 [K22471]
  ccn4b (134310172): CCN family member 4 [K22471]
  rspo2 (134309896): R-spondin 2 [K23097]
  rspo3 (134310522): R-spondin 3 [K23098]
  134319148: protein chibby 1 [K23402]
  cby1 (134321939): protein chibby 1 [K23402]
  134301329: catenin delta-2 [K23491]
  ctnnd2b (134312217): catenin delta-2 [K23491]
  smad3a (134303914): mothers against decapentaplegic homolog 3 [K23605]
  smad3b (134322919): mothers against decapentaplegic homolog 3 [K23605]
  frzb (134324195): secreted frizzled-related protein 3 [K25481]
  ccdc88c (134324911): protein Daple [K25811]
  ccar2 (134332923): cell cycle and apoptosis regulator protein 2 [K25816]
  lzts2a (134314503): leucine zipper putative tumor suppressor 2 [K26471]
  lzts2b (134321177): leucine zipper putative tumor suppressor 2 [K26471]
  mcc (134303629): colorectal mutant cancer protein [K26734]

This pathway is Wnt signaling pathway - Trichomycterus rosablanca.
KEGG pathway trn04310
Class: Environmental Information Processing > Signal transduction
